Organism: Marinospirillum alkaliphilum DSM 21637. Proteins placed by automatic annotation (unreviewed entries).

Sub-pathway: 5-aminolevulinate from L-glutamyl-tRNA(Glu)
Step 1 of 2: glutamyl-tRNA reductase (EC 1.2.1.70). Genes: hemA (SAMN02745752_02452, A0A1K1YX60)
  (S)-4-amino-5-oxopentanoate + tRNA(Glu) + NADP(+) = L-glutamyl-tRNA(Glu) + NADPH + H(+) [RHEA:12344]
Step 2 of 2: glutamate-1-semialdehyde 2,1-aminomutase (EC 5.4.3.8). Genes: hemL (SAMN02745752_01383, A0A1K1WHU1)
  (S)-4-amino-5-oxopentanoate = 5-aminolevulinate [RHEA:14265]

Sub-pathway: coproporphyrinogen-III from 5-aminolevulinate
Step 1 of 4: porphobilinogen synthase (EC 4.2.1.24). Genes: SAMN02745752_01346 (A0A1K1W8K7)
  2 5-aminolevulinate = porphobilinogen + 2 H2O + H(+) [RHEA:24064]
Step 2 of 4: hydroxymethylbilane synthase (EC 2.5.1.61). Genes: hemC (SAMN02745752_01544, A0A1K1WSV4)
  4 porphobilinogen + H2O = hydroxymethylbilane + 4 NH4(+) [RHEA:13185]
Step 3 of 4: uroporphyrinogen-III synthase (EC 4.2.1.75). Genes: SAMN02745752_01545 (A0A1K1WSG8)
  hydroxymethylbilane = uroporphyrinogen III + H2O [RHEA:18965]
Step 4 of 4: uroporphyrinogen decarboxylase (EC 4.1.1.37). Genes: hemE (SAMN02745752_02158, A0A1K1Y7W5)
  uroporphyrinogen III + 4 H(+) = coproporphyrinogen III + 4 CO2 [RHEA:19865]

Sub-pathway: protoporphyrinogen-IX from coproporphyrinogen-III (AdoMet route)
Step 1 of 1: coproporphyrinogen dehydrogenase (EC 1.3.98.3). Genes: SAMN02745752_00947 (A0A1K1VFH1)
  coproporphyrinogen III + 2 S-adenosyl-L-methionine = protoporphyrinogen IX + 2 5'-deoxyadenosine + 2 L-methionine + 2 CO2 [RHEA:15425]

Sub-pathway: protoporphyrinogen-IX from coproporphyrinogen-III (O2 route)
Step 1 of 1: coproporphyrinogen oxidase (EC 1.3.3.3). Genes: hemF (SAMN02745752_02875, A0A1K1ZWW9)
  coproporphyrinogen III + O2 + 2 H(+) = protoporphyrinogen IX + 2 CO2 + 2 H2O [RHEA:18257]

Sub-pathway: protoporphyrin-IX from protoporphyrinogen-IX
Step 1 of 1. Genes: SAMN02745752_01380 (A0A1K1WH93)
  protoporphyrinogen IX + 3 A = protoporphyrin IX + 3 AH2 [RHEA:62000]

Pathway: protoporphyrin-IX biosynthesis (porphyrin-containing compound metabolism) in Marinospirillum alkaliphilum DSM 21637.
